Organism: Malurus cyaneus samueli. Proteins placed by automatic annotation (unreviewed entries).

Member: protein xylosyltransferase (EC 2.4.2.26). Genes: ENSMCSG00000004033.1 (A0A8C5TBU1), ENSMCSG00000007572.1 (A0A8C5X4V5)
  L-seryl-[protein] + UDP-alpha-D-xylose = 3-O-(beta-D-xylosyl)-L-seryl-[protein] + UDP + H(+) [RHEA:50192]

Pathway: chondroitin sulfate biosynthesis (glycan metabolism) in Malurus cyaneus samueli.
